Reactions with no subsystem in unclassified Clostridiales Family XIII. Incertae Sedis (metagenomic species pangenome msp_1053) (part 1 of 2)
Subsystem of Gut microbiome atlas model msp_1053, a genome-scale metabolic model of unclassified Clostridiales Family XIII. Incertae Sedis (metagenomic species pangenome msp_1053). It holds 387 reactions.

1. CoA:NAD+ oxidoreductase (rxn00067), EC 1.8.1.14
   NADH + H+ + CoA-disulfide → NAD + 2 CoA  (cytosol)

2. Triphosphate phosphohydrolase (rxn00106), EC 3.6.1.25, 3.6.1.1
   Phosphate + PPi → H2O + Triphosphate  (cytosol)

3. ATP:polyphosphate phosphotransferase (rxn00104), EC 2.7.4.1
   ADP + H+ + Triphosphate → ATP + PPi  (cytosol)

4. adenylate kinase (Inorganic triphosphate) (rxn10052), EC 2.7.4.3
   AMP + H+ + Triphosphate ⇌ ADP + PPi  (cytosol)

5. Adenosine 3',5'-bisphosphate 3'(2')-phosphohydrolase (rxn00137), EC 3.1.3.7
   H2O + Adenosine 3-5-bisphosphate → Phosphate + AMP + H+  (cytosol)

6. S-Adenosyl-L-homocysteine aminohydrolase (rxn00142), EC 3.5.4.28
   NH3 + S-Inosyl-L-homocysteine → H2O + S-Adenosyl-homocysteine + H+  (cytosol)

7. uroporphyrinogen methyltransferase (rxn09557), EC 2.1.1.107
   2 S-Adenosyl-L-methionine + UroporphyrinogenIII ⇌ 2 S-Adenosyl-homocysteine + 4 H+ + Sirohydrochlorin  (cytosol)

8. sirohydrochlorin ferrochelatase (rxn12221)
   Fe2+ + Sirohydrochlorin ⇌ 2 H+ + Siroheme  (cytosol)

9. Biomass_Bacteria
   54.613 H2O + 59.98 ATP + 0.001787 NAD + 4.5e-05 NADH + 0.000335 NADPH + 0.000112 NADP + 0.000168 CoA + 0.01128 NH3 + 0.000223 FAD + 0.000223 Pyridoxal phosphate + 0.000223 S-Adenosyl-L-methionine + 0.000279 Acetyl-CoA + 0.2557 L-Glutamate + 0.000223 Heme + 0.003008 Mn2+ + 0.5953 Glycine + 0.003008 Zn2+ + 0.4991 L-Alanine + 0.2091 GTP + 0.3334 L-Lysine + 0.2342 L-Aspartate + 0.000223 GSH + 0.00376 Sulfate + 0.2874 L-Arginine + 0.1298 CTP + 0.2557 L-Glutamine + 0.2097 L-Serine + 0.000223 TPP + 0.003008 Cu2+ + 0.1493 L-Methionine + 0.1401 UTP + 0.004512 Ca2+ + 0.05523 L-Tryptophan + 0.18 L-Phenylalanine + 0.134 L-Tyrosine + 3.1e-05 Malonyl-CoA + 9.8e-05 Succinyl-CoA + 0.08899 L-Cysteine + 0.000223 Tetrahydrofolate + 0.004512 Cl- + 0.4378 L-Leucine + 0.02481 dATP + 0.03327 Putrescine + 0.0921 L-Histidine + 0.000223 5-10-Methylenetetrahydrofolate + 0.2148 L-Proline + 0.2342 L-Asparagine + 0.003008 Co2+ + 0.4119 L-Valine + 0.2465 L-Threonine + 0.000223 10-Formyltetrahydrofolate + 0.000223 Chorismate + 0.000223 Riboflavin + 0.02561 dGTP + 0.007519 Mg + 0.006744 Spermidine + 0.2823 L-Isoleucine + 0.000223 5-Methyltetrahydrofolate + 0.02561 dCTP + 0.02481 TTP + 0.000223 Siroheme + 5.5e-05 Bactoprenyl diphosphate + 0.006767 Fe2+ + 0.006767 fe3 + 0.001345 two linked disacharide tripeptide murein units (uncrosslinked, middle of chain) + 0.000605 two disacharide linked murein units, tripeptide crosslinked tetrapeptide (A2pm->D-ala) (middle of chain) + 0.005381 two linked disacharide tetrapeptide murein units (uncrosslinked, middle of chain) + 0.005448 two disacharide linked murein units, tetrapeptide corsslinked tetrapeptide (A2pm->D-ala) (middle of chain) + 0.000673 three disacharide linked murein units (tetrapeptide crosslinked tetrapeptide (A2pm->D-ala) & tetrapeptide corsslinked tetrapeptide (A2pm->D-ala)) (middle of chain) → 59.81 ADP + 58.8062 Phosphate + 0.7498 PPi + 59.81 H+ + Biomass  (cytosol)

10. 2,3-Diaminopropionate ammonia-lyase (rxn00144), EC 4.3.1.15
   H2O + H+ + 2,3-Diaminopropionate → 2 NH3 + Pyruvate  (cytosol)

11. Cystathionine L-homocysteine-lyase (deaminating) (rxn00950), EC 4.4.1.8
   H2O + Cystathionine ⇌ NH3 + Pyruvate + Homocysteine  (cytosol)

12. 2-Acetolactate pyruvate-lyase (carboxylating) (rxn02185), EC 2.2.1.6
   TPP + ALCTT ⇌ Pyruvate + 2-Hydroxyethyl-ThPP  (cytosol)

13. rxn05938, EC 1.2.7.1
   CoA + Pyruvate + Oxidizedferredoxin → CO2 + Acetyl-CoA + H+ + Reducedferredoxin  (cytosol)

14. Acetyl-CoA:maltose O-acetyltransferase (rxn01133), EC 2.3.1.79
   Acetyl-CoA + Maltose → CoA + Acetyl-maltose  (cytosol)

15. Acetyl-CoA:kanamycin-B N6'-acetyltransferase (rxn01379), EC 2.3.1.82
   Acetyl-CoA + Bekanamycin → CoA + H+ + N6'-Acetylkanamycin-B  (cytosol)

16. Acyl-CoA:acetate CoA-transferase (rxn05833), EC 2.8.3.8
   Acetate + Acyl-CoA ⇌ Acetyl-CoA + Alkanate  (cytosol)

17. Acetyl-CoA:D-amino-acid N-acetyltransferase (rxn06124), EC 2.3.1.36
   Acetyl-CoA + D-Amino acid → CoA + N-Acetyl-D-amino acid  (cytosol)

18. Acetyl-CoA:carbon-dioxide ligase (ADP-forming) (rxn06673), EC 6.4.1.2
   Acetyl-CoA + Carboxybiotin-carboxyl-carrier protein → Malonyl-CoA + Holo-[carboxylase]  (cytosol)

19. biotin-carboxyl-carrier-protein:carbon-dioxide ligase (ADP-forming) (rxn06672), EC 6.3.4.14
   ATP + H2CO3 + Holo-[carboxylase] ⇌ ADP + Phosphate + H+ + Carboxybiotin-carboxyl-carrier protein  (cytosol)

20. D-glucose O-acetyltransferase (rxn08607), EC 2.3.1.79
   Acetyl-CoA + D-Glucose → CoA + 6-Acetyl-D-glucose  (cytosol)

21. Acetyl-CoA:hexanoate-CoA transferase (rxn08733), EC 2.8.3.8
   Acetyl-CoA + Hexanoate ⇌ Acetate + Hexanoyl-CoA  (cytosol)

22. Spermidine acetyltransferase (N8) (rxn09265), EC 2.3.1.57
   Acetyl-CoA + Spermidine → CoA + H+ + N8-Acetylspermidine  (cytosol)

23. Spermidine acetyltransferase (spermine) (rxn09949), EC 2.3.1.57
   2 Acetyl-CoA + Spermine → 2 CoA + 2 H+ + N1,N12-Diacetylspermine  (cytosol)

24. Acetyl-CoA:histone acetyltransferase (rxn11984), EC 2.3.1.48
   Acetyl-CoA + Histone-L-lysine → CoA + Acetylhistone  (cytosol)

25. L-Glutamate:ferredoxin oxidoreductase (transaminating) (rxn05760), EC 1.4.7.1
   2 L-Glutamate + Oxidizedferredoxin ⇌ 2-Oxoglutarate + L-Glutamine + 2 H+ + Reducedferredoxin  (cytosol)

26. 4-Hydroxy-L-glutamate:2-oxoglutarate aminotransferase (rxn02339), EC 2.6.1.23, 2.6.1.1
   2-Oxoglutarate + 4-Hydroxy-L-glutamate ⇌ L-Glutamate + 4-Hydroxy-2-oxoglutarate  (cytosol)

27. 10-Formyltetrahydrofolate:L-glutamate ligase (ADP-forming) (rxn01210), EC 6.3.2.12, 6.3.2.17
   ATP + L-Glutamate + 10-Formyltetrahydrofolate → ADP + Phosphate + H+ + 10-Formyl-THF-L-glutamate  (cytosol)

28. 10-Formyltetrahydrofolyl L-glutamate:L-glutamate gamma-ligase (rxn06882), EC 6.3.2.17
   ATP + L-Glutamate + 10-Formyl-THF-L-glutamate → ADP + Phosphate + H+ + 10-Formyl-THF-polyglutamate  (cytosol)

29. Aromatic-amino-acid:2-oxoglutarate aminotransferase (rxn02236), EC 2.6.1.57
   L-Glutamate + Aromatic oxo acid → 2-Oxoglutarate + 3 H+ + Aromatic amino acid  (cytosol)

30. 2-oxoglutarate synthase (rev) (rxn05939), EC 1.2.7.3
   CO2 + H+ + Succinyl-CoA + Reducedferredoxin ⇌ CoA + 2-Oxoglutarate + Oxidizedferredoxin  (cytosol)

31. rxn11732, EC 1.1.1.95
   NADH + 2-Oxoglutarate + H+ → NAD + 2-Hydroxyglutarate  (cytosol)

32. Reduced ferredoxin:H+ oxidoreductase (rxn05759), EC 1.12.7.2
   2 Oxidizedferredoxin + H2 → 2 H+ + 2 Reducedferredoxin  (cytosol)

33. Ferredoxin:NADP+ oxidoreductase (rxn05937), EC 1.18.1.2
   NADP + H+ + Reducedferredoxin ⇌ NADPH + Oxidizedferredoxin  (cytosol)

34. 2-oxobutanoate:ferredoxin 2-oxidoreductase (CoA-propionylating) (rxn05940), EC 1.2.7.1, 1.2.7.2
   CoA + 2-Oxobutyrate + Oxidizedferredoxin ⇌ CO2 + H+ + Propionyl-CoA + Reducedferredoxin  (cytosol)

35. 3-(indol-3-yl)pyruvate:ferredoxin oxidoreductase (rxn07193), EC 1.2.7.8
   CO2 + H+ + S-2-(Indol-3-yl)acetyl-CoA + Reducedferredoxin → CoA + Indolepyruvate + Oxidizedferredoxin  (cytosol)

36. PDH2 (rxn10951), EC 1.2.7.1
   CoA + Pyruvate + FMN + H+ → CO2 + Acetyl-CoA + FMNH2  (cytosol)

37. TMDSf (rxn11007), EC 2.1.1.45
   5-10-Methylenetetrahydrofolate + dUMP + FMNH2 ⇌ FMN + Tetrahydrofolate + dTMP  (cytosol)

38. 5,6,7,8-Tetrahydrofolate:NAD+ oxidoreductase (rxn00685), EC 1.5.1.3
   NAD + Tetrahydrofolate → NADH + 3 H+ + Folate  (cytosol)

39. 5,6,7,8-Tetrahydrofolate:NADP+ oxidoreductase (rxn00687), EC 1.5.1.3
   NADP + Tetrahydrofolate → NADPH + 3 H+ + Folate  (cytosol)

40. rxn90004, EC 2.7.1.40
   Pyruvate + dCTP ⇌ Phosphoenolpyruvate + dCDP  (cytosol)

41. CTP:pyruvate O2-phosphotransferase (rxn00411), EC 2.7.1.40
   Phosphoenolpyruvate + CDP → Pyruvate + CTP  (cytosol)

42. rxn90005, EC 2.7.1.40
   Pyruvate + TTP ⇌ Phosphoenolpyruvate + dTDP  (cytosol)

43. UTP:pyruvate O2-phosphotransferase (rxn00460), EC 2.7.1.40
   UDP + Phosphoenolpyruvate → Pyruvate + UTP  (cytosol)

44. UTP:D-fructose-6-phosphate 1-phosphotransferase (rxn00556), EC 2.7.1.11
   UTP + D-fructose-6-phosphate → UDP + D-fructose-1,6-bisphosphate  (cytosol)

45. UTP:Sedoheptulose 7-phosphate 1-phosphotransferase (rxn01347), EC 2.7.1.11
   UTP + Sedoheptulose7-phosphate → UDP + Sedoheptulose 1,7-bisphosphate  (cytosol)

46. UDP-N-acetylglucosamine diphosphorylase (rxn09486), EC 2.7.7.23
   UTP + N-Acetyl-D-glucosamine1-phosphate ⇌ PPi + UDP-N-acetyl-D-galactosamine  (cytosol)

47. UDP-N-acetyl-D-galactosamine pyrophosphohydrolase (periplasm) (rxn09340), EC 3.6.1.45
   H2O + UDP-N-acetyl-D-galactosamine → UMP + N-Acetyl-D-galactosamine 1-phosphate  (cytosol)

48. UDPMurAc(oyl-L-Ala-D-gamma-Glu-L-Lys-D-Ala-D-Ala):undecaprenyl- (rxn03902), EC 2.7.8.13
   Undecaprenylphosphate + UDP-N-acetylmuramoyl-L-alanyl-D-glutamyl-L-lysyl-D-alanyl-D-alanine ⇌ UMP + N-acetylmuramoyl-L-alanyl-D-glutamyl-L-lysyl-D-alanyl-D-alanine-diphosphoundecaprenol  (cytosol)

49. UDP-N-acetylglucosamine-N-acetylmuramyl-(pentapeptide)pyrophosphoryl-undecaprenol N-acetylglucosamine transferase (rxn03405), EC 2.4.1.227
   UDP-N-acetylglucosamine + N-acetylmuramoyl-L-alanyl-D-glutamyl-L-lysyl-D-alanyl-D-alanine-diphosphoundecaprenol ⇌ UDP + Undecaprenyl-diphospho-N-acetylmuramoyl-(N-acetylglucosamine)-L-alanyl-D-glutamyl-L-lysyl-D-alanyl-D-alanine  (cytosol)

50. Undecaprenyl-diphospho-N-acetylmuramoyl-(N-acetylglucosamine)- (rxn03406), EC 6.3.1.2
   ATP + NH3 + Undecaprenyl-diphospho-N-acetylmuramoyl-(N-acetylglucosamine)-L-alanyl-D-glutamyl-L-lysyl-D-alanyl-D-alanine → ADP + Phosphate + H+ + Undecaprenyl-diphospho-N-acetylmuramoyl-(N-acetylglucosamine)-L-alanyl-D-glutaminyl-L-lysyl-D-alanyl-D-alanine  (cytosol)

51. ITP:pyruvate O2-phosphotransferase (rxn00517), EC 2.7.1.40
   Phosphoenolpyruvate + IDP → Pyruvate + ITP  (cytosol)

52. ITP:D-fructose-6-phosphate 1-phosphotransferase (rxn00557), EC 2.7.1.11
   ITP + D-fructose-6-phosphate → IDP + D-fructose-1,6-bisphosphate  (cytosol)

53. adentylate kinase (ITP) (rxn08067), EC 2.7.4.3
   AMP + ITP ⇌ ADP + IDP  (cytosol)

54. ITP:Sedoheptulose 7-phosphate 1-phosphotransferase (rxn01348), EC 2.7.1.11
   ITP + Sedoheptulose7-phosphate → IDP + Sedoheptulose 1,7-bisphosphate  (cytosol)

55. CTP:D-fructose-6-phosphate 1-phosphotransferase (rxn00554), EC 2.7.1.11
   CTP + D-fructose-6-phosphate → CDP + D-fructose-1,6-bisphosphate  (cytosol)

56. CTP:Sedoheptulose 7-phosphate 1-phosphotransferase (rxn01346), EC 2.7.1.11
   CTP + Sedoheptulose7-phosphate → CDP + Sedoheptulose 1,7-bisphosphate  (cytosol)

57. CDP-diacylglycerol synthetase (n-C12:0) (rxn08306), EC 2.7.7.41
   CTP + 1,2-didodecanoyl-sn-glycerol 3-phosphate ⇌ PPi + CDP-1,2-didodecanoylglycerol  (cytosol)

58. Phosphatidylglycerol synthase (n-C12:0) (rxn09108), EC 2.7.8.5
   Glycerol-3-phosphate + CDP-1,2-didodecanoylglycerol ⇌ CMP + Phosphatidylglycerophosphate didodecanoyl  (cytosol)

59. CDP-diacylglycerol synthetase (n-C14:0) (rxn08307), EC 2.7.7.41
   CTP + 1,2-ditetradecanoyl-sn-glycerol 3-phosphate ⇌ PPi + CDP-1,2-ditetradecanoylglycerol  (cytosol)

60. Phosphatidylglycerol synthase (n-C14:0) (rxn09109), EC 2.7.8.5
   Glycerol-3-phosphate + CDP-1,2-ditetradecanoylglycerol ⇌ CMP + Phosphatidylglycerophosphate ditetradecanoyl  (cytosol)

61. CDP-diacylglycerol synthetase (n-C14:1) (rxn08308), EC 2.7.7.41
   CTP + 1,2-ditetradec-7-enoyl-sn-glycerol 3-phosphate ⇌ PPi + CDP-1,2-ditetradec-7-enoylglycerol  (cytosol)

62. Phosphatidylglycerol synthase (n-C14:1) (rxn09110), EC 2.7.8.5
   Glycerol-3-phosphate + CDP-1,2-ditetradec-7-enoylglycerol ⇌ CMP + Phosphatidylglycerophosphate ditetradec-7-enoyl  (cytosol)

63. CDP-diacylglycerol synthetase (n-C16:0) (rxn08309), EC 2.7.7.41
   CTP + 1,2-dihexadecanoyl-sn-glycerol 3-phosphate ⇌ PPi + CDP-1,2-dihexadecanoylglycerol  (cytosol)

64. Phosphatidylglycerol synthase (n-C16:0) (rxn09111), EC 2.7.8.5
   Glycerol-3-phosphate + CDP-1,2-dihexadecanoylglycerol → CMP + Phosphatidylglycerophosphate dihexadecanoyl  (cytosol)

65. CDP-diacylglycerol synthetase (n-C16:1) (rxn08310), EC 2.7.7.41
   CTP + 1,2-dihexadec-9-enoyl-sn-glycerol 3-phosphate ⇌ PPi + CDP-1,2-dihexadec-9-enoylglycerol  (cytosol)

66. Phosphatidylglycerol synthase (n-C16:1) (rxn09112), EC 2.7.8.5
   Glycerol-3-phosphate + CDP-1,2-dihexadec-9-enoylglycerol ⇌ CMP + Phosphatidylglycerophosphate dihexadec-9-enoyl  (cytosol)

67. CDP-diacylglycerol synthetase (n-C18:0) (rxn08311), EC 2.7.7.41
   CTP + 1,2-dioctadecanoyl-sn-glycerol 3-phosphate ⇌ PPi + CDP-1,2-dioctadecanoylglycerol  (cytosol)

68. Phosphatidylglycerol synthase (n-C18:0) (rxn09113), EC 2.7.8.5
   Glycerol-3-phosphate + CDP-1,2-dioctadecanoylglycerol ⇌ CMP + Phosphatidylglycerophosphate dioctadecanoyl  (cytosol)

69. CDP-diacylglycerol synthetase (n-C18:1) (rxn08312), EC 2.7.7.41
   CTP + 1,2-dioctadec-11-enoyl-sn-glycerol 3-phosphate ⇌ PPi + CDP-1,2-dioctadec-11-enoylglycerol  (cytosol)

70. Phosphatidylglycerol synthase (n-C18:1) (rxn09114), EC 2.7.8.5
   Glycerol-3-phosphate + CDP-1,2-dioctadec-11-enoylglycerol ⇌ CMP + Phosphatidylglycerophosphate dioctadec-11-enoyl  (cytosol)

71. ribonucleoside-triphosphate reductase (CTP) (flavodoxin) (rxn09237)
   CTP + flavodoxin (reduced) ⇌ H2O + dCTP + flavodoxin (oxidized)  (cytosol)

72. flavodoxin reductase (NADPH) (rxn08519), EC 1.18.1.2
   NADPH + H+ + flavodoxin (oxidized) ⇌ NADP + flavodoxin (reduced)  (cytosol)

73. ribonucleoside-triphosphate reductase (ATP) (flavodoxin) (rxn09235)
   ATP + flavodoxin (reduced) ⇌ H2O + dATP + flavodoxin (oxidized)  (cytosol)

74. rxn90003, EC 2.7.2.3
   H+ + dATP + 3-Phosphoglycerate ⇌ dADP + 1,3-Bisphospho-D-glycerate  (cytosol)

75. rxn90002, EC 2.7.2.3
   H+ + 3-Phosphoglycerate + dGTP ⇌ 1,3-Bisphospho-D-glycerate + dGDP  (cytosol)

76. phosphopantothenate-cysteine ligase (rxn10003), EC 6.3.2.5
   CTP + L-Cysteine + 4-phosphopantothenate → Phosphate + H+ + CDP + (R)-4'-Phosphopantothenoyl-L-cysteine  (cytosol)

77. isoheptadecanoyl-phosphatidate cytidylyltransferase (rxn10220), EC 2.7.7.41
   CTP + 1,2-diisoheptadecanoyl-sn-glycerol 3-phosphate ⇌ PPi + CDP-1,2-diisoheptadecanoylglycerol  (cytosol)

78. isoheptadecanoyl-CDPdiacylglycerol:sn-glycerol-3-phosphate 3-phosphatidyltransferase (rxn10259), EC 2.7.8.5
   Glycerol-3-phosphate + CDP-1,2-diisoheptadecanoylglycerol → CMP + Diisoheptadecanoylphosphatidylglycerophosphate  (cytosol)

79. anteisoheptadecanoyl-phosphatidate cytidylyltransferase (rxn10221), EC 2.7.7.41
   CTP + 1,2-dianteisoheptadecanoyl-sn-glycerol 3-phosphate ⇌ PPi + CDP-1,2-dianteisoheptadecanoylglycerol  (cytosol)

80. anteisoheptadecanoyl-CDPdiacylglycerol:sn-glycerol-3-phosphate 3-phosphatidyltransferase (rxn10260), EC 2.7.8.5
   Glycerol-3-phosphate + CDP-1,2-dianteisoheptadecanoylglycerol → CMP + Dianteisoheptadecanoylphosphatidylglycerophosphate  (cytosol)

81. isotetradecanoyl-phosphatidate cytidylyltransferase (rxn10222), EC 2.7.7.41
   CTP + 1,2-diisotetradecanoyl-sn-glycerol 3-phosphate ⇌ PPi + CDP-1,2-diisotetradecanoylglycerol  (cytosol)

82. isotetradecanoyl-CDPdiacylglycerol:sn-glycerol-3-phosphate 3-phosphatidyltransferase (rxn10261), EC 2.7.8.5
   Glycerol-3-phosphate + CDP-1,2-diisotetradecanoylglycerol → CMP + Diisotetradecanoylphosphatidylglycerophosphate  (cytosol)

83. isopentadecanoyl-phosphatidate cytidylyltransferase (rxn10223), EC 2.7.7.41
   CTP + 1,2-diisopentadecanoyl-sn-glycerol 3-phosphate ⇌ PPi + CDP-1,2-diisopentadecanoylglycerol  (cytosol)

84. isopentadecanoyl-CDPdiacylglycerol:sn-glycerol-3-phosphate 3-phosphatidyltransferase (rxn10262), EC 2.7.8.5
   Glycerol-3-phosphate + CDP-1,2-diisopentadecanoylglycerol → CMP + Diisopentadecanoylphosphatidylglycerophosphate  (cytosol)

85. anteisopentadecanoyl-phosphatidate cytidylyltransferase (rxn10224), EC 2.7.7.41
   CTP + 1,2-dianteisopentadecanoyl-sn-glycerol 3-phosphate ⇌ PPi + CDP-1,2-dianteisopentadecanoylglycerol  (cytosol)

86. anteisopentadecanoyl-CDPdiacylglycerol:sn-glycerol-3-phosphate 3-phosphatidyltransferase (rxn10263), EC 2.7.8.5
   Glycerol-3-phosphate + CDP-1,2-dianteisopentadecanoylglycerol → CMP + Dianteisopentadecanoylphosphatidylglycerophosphate  (cytosol)

87. isohexadecanoyl-phosphatidate cytidylyltransferase (rxn10225), EC 2.7.7.41
   CTP + 1,2-diisohexadecanoyl-sn-glycerol 3-phosphate ⇌ PPi + CDP-1,2-diisohexadecanoylglycerol  (cytosol)

88. isohexadecanoyl-CDPdiacylglycerol:sn-glycerol-3-phosphate 3-phosphatidyltransferase (rxn10264), EC 2.7.8.5
   Glycerol-3-phosphate + CDP-1,2-diisohexadecanoylglycerol → CMP + Diisohexadecanoylphosphatidylglycerophosphate  (cytosol)

89. (S)-2-Aceto-2-hydroxybutanoate pyruvate-lyase (carboxylating) (rxn03194), EC 2.2.1.6
   2-Oxobutyrate + 2-Hydroxyethyl-ThPP → TPP + 2-Aceto-2-hydroxybutanoate  (cytosol)

90. D-xylulose-5-phosphate:thiamin diphosphate (rxn04676), EC 2.2.1.1, 2.2.1.3
   TPP + D-Xylulose5-phosphate ⇌ Glyceraldehyde3-phosphate + 2-(1,2-Dihydroxyethyl)-TPP  (cytosol)

91. D-Sedoheptulose-7-phosphate:thiamin diphosphate (rxn04678), EC 2.2.1.1
   TPP + Sedoheptulose7-phosphate ⇌ ribose-5-phosphate + 2-(1,2-Dihydroxyethyl)-TPP  (cytosol)

92. D-Glucose-6-phosphate ketol-isomerase (rxn00558), EC 5.3.1.9
   D-glucose-6-phosphate ⇌ D-fructose-6-phosphate  (cytosol)

93. D-Mannose-6-phosphate ketol-isomerase (rxn00559), EC 5.3.1.8
   D-mannose-6-phosphate ⇌ D-fructose-6-phosphate  (cytosol)

94. Glycerophosphodiester glycerophosphohydrolase (rxn00622), EC 3.1.4.46
   H2O + Glycerophosphodiester → Alcohol + Glycerol-3-phosphate  (cytosol)

95. G3POA_BS (rxn05269), EC 2.3.1.15
   Glycerol-3-phosphate + 0.1 Palmitoyl-CoA + 0.03 strcoa + 0.03 Myristoyl-CoA + 0.07 fa11coa + 0.17 fa12coa + 0.01 fa1coa + 0.2 fa3coa + 0.34 fa4coa + 0.05 fa6coa ⇌ CoA + 0.01 1ag3p_BS  (cytosol)

96. glycerol-3-phosphate O-acyltransferase (rxn10410), EC 2.3.1.15
   Glycerol-3-phosphate + 0.1 Palmitoyl-CoA + 0.03 strcoa + 0.03 Myristoyl-CoA + 0.07 Iso-C17:0 CoA + 0.17 Anteiso-C17:0 CoA + 0.01 Iso-C14:0 CoA + 0.2 Iso-C15:0 CoA + 0.34 Anteiso-C15:0 CoA + 0.05 Iso-C16:0 CoA ⇌ CoA + 0.01 1ag3p_BS  (cytosol)

97. glycerol-3-phosphate acyltransferase (C12:0) (rxn08546), EC 2.3.1.15
   Glycerol-3-phosphate + Dodecanoyl-ACP → ACP + 1-dodecanoyl-sn-glycerol 3-phosphate  (cytosol)

98. tetradecanoyl-ACP:[acyl-carrier-protein] transferase (rxn05457), EC 2.3.1.1
   CoA + Myristoyl-ACP ⇌ Myristoyl-CoA + ACP  (cytosol)

99. myristoyl-glycerol-3-phosphate O-acyltransferase (rxn10203), EC 2.3.1.15
   Glycerol-3-phosphate + Myristoyl-CoA → CoA + 1-tetradecanoyl-sn-glycerol 3-phosphate  (cytosol)

100. 1-tetradecanoyl-sn-glycerol 3-phosphate O-acyltransferase (n-C14:0) (rxn08084), EC 2.3.1.51
   Myristoyl-ACP + 1-tetradecanoyl-sn-glycerol 3-phosphate → ACP + 1,2-ditetradecanoyl-sn-glycerol 3-phosphate  (cytosol)

101. acyl-[acyl-carrier-protein] synthetase (n-C14:0) (rxn08014), EC 6.2.1.20
   ATP + H+ + Myristic acid + ACP ⇌ PPi + AMP + Myristoyl-ACP  (cytosol)

102. glycerol-3-phosphate acyltransferase (C14:0) (rxn08547), EC 2.3.1.15
   Glycerol-3-phosphate + Myristoyl-ACP → ACP + 1-tetradecanoyl-sn-glycerol 3-phosphate  (cytosol)

103. acyl-[acyl-carrier-protein] synthetase  (n-C14:1) (rxn08015), EC 6.2.1.20
   ATP + H+ + ACP + tetradecenoate ⇌ PPi + AMP + Tetradecenoyl-ACP  (cytosol)

104. 1-tetradec-7-enoyl-sn-glycerol 3-phosphate O-acyltransferase (n-C14:1) (rxn08085), EC 2.3.1.51
   Tetradecenoyl-ACP + 1-tetradec-7-enoyl-sn-glycerol 3-phosphate ⇌ ACP + 1,2-ditetradec-7-enoyl-sn-glycerol 3-phosphate  (cytosol)

105. acyl-[acyl-carrier-protein] synthetase  (n-C16:0) (rxn08016), EC 6.2.1.20
   ATP + H+ + Palmitate + ACP ⇌ PPi + AMP + Palmitoyl-ACP  (cytosol)

106. 1-hexadecanoyl-sn-glycerol 3-phosphate O-acyltransferase (n-C16:0) (rxn08086), EC 2.3.1.51
   Palmitoyl-ACP + 1-hexadecanoyl-sn-glycerol 3-phosphate → ACP + 1,2-dihexadecanoyl-sn-glycerol 3-phosphate  (cytosol)

107. acyl-[acyl-carrier-protein] synthetase  (n-C16:1) (rxn08017), EC 6.2.1.20
   ATP + H+ + ACP + hexadecenoate ⇌ PPi + AMP + Hexadecenoyl-ACP  (cytosol)

108. 1-hexadec-7-enoyl-sn-glycerol 3-phosphate O-acyltransferase (n-C16:1) (rxn08087), EC 2.3.1.51
   Hexadecenoyl-ACP + 1-hexadec-9-enoyl-sn-glycerol 3-phosphate → ACP + 1,2-dihexadec-9-enoyl-sn-glycerol 3-phosphate  (cytosol)

109. acyl-[acyl-carrier-protein] synthetase  (n-C18:1) (rxn08018), EC 6.2.1.20
   ATP + H+ + ACP + octadecenoate → PPi + AMP + Octadecenoyl-ACP  (cytosol)

110. 1-octadec-7-enoyl-sn-glycerol 3-phosphate O-acyltransferase (n-C18:1) (rxn08089), EC 2.3.1.51
   Octadecenoyl-ACP + 1-octadec-11-enoyl-sn-glycerol 3-phosphate ⇌ ACP + 1,2-dioctadec-11-enoyl-sn-glycerol 3-phosphate  (cytosol)

111. acyl-[acyl-carrier-protein] synthetase  (n-C12:0) (rxn08020), EC 6.2.1.20
   ATP + H+ + ddca + ACP ⇌ PPi + AMP + Dodecanoyl-ACP  (cytosol)

112. 1-tetradecanoyl-sn-glycerol 3-phosphate O-acyltransferase (n-C12:0) (rxn08083), EC 2.3.1.51
   Dodecanoyl-ACP + 1-dodecanoyl-sn-glycerol 3-phosphate → ACP + 1,2-didodecanoyl-sn-glycerol 3-phosphate  (cytosol)

113. acyl-[acyl-carrier-protein] synthetase  (n-C8:0) (rxn08022), EC 6.2.1.20
   ATP + H+ + octanoate + ACP ⇌ PPi + AMP + Octanoyl-ACP  (cytosol)

114. glycerol-3-phosphate acyltransferase (C14:1) (rxn08548), EC 2.3.1.15
   Glycerol-3-phosphate + Tetradecenoyl-ACP ⇌ ACP + 1-tetradec-7-enoyl-sn-glycerol 3-phosphate  (cytosol)

115. glycerol-3-phosphate acyltransferase (C18:1) (rxn08552), EC 2.3.1.15
   Glycerol-3-phosphate + Octadecenoyl-ACP ⇌ ACP + 1-octadec-11-enoyl-sn-glycerol 3-phosphate  (cytosol)

116. Lysophospholipase L1 (2-acylglycerophosphotidate, n-C18:1) (periplasm) (rxn08802), EC 3.1.1.5
   H2O + 1-octadec-11-enoyl-sn-glycerol 3-phosphate → H+ + Glycerol-3-phosphate + octadecenoate  (cytosol)

117. glycerol-3-phosphate acyltransferase (C16:0) (rxn08549), EC 2.3.1.15
   Glycerol-3-phosphate + Palmitoyl-ACP → ACP + 1-hexadecanoyl-sn-glycerol 3-phosphate  (cytosol)

118. Lysophospholipase L1 (2-acylglycerophosphotidate, n-C16:0) (periplasm) (rxn08799), EC 3.1.1.5
   H2O + 1-hexadecanoyl-sn-glycerol 3-phosphate → H+ + Glycerol-3-phosphate + Palmitate  (cytosol)

119. glycerol-3-phosphate acyltransferase (C16:1) (rxn08550), EC 2.3.1.15
   Glycerol-3-phosphate + Hexadecenoyl-ACP → ACP + 1-hexadec-9-enoyl-sn-glycerol 3-phosphate  (cytosol)

120. Lysophospholipase L1 (2-acylglycerophosphotidate, n-C16:1) (periplasm) (rxn08800), EC 3.1.1.5
   H2O + 1-hexadec-9-enoyl-sn-glycerol 3-phosphate → H+ + Glycerol-3-phosphate + hexadecenoate  (cytosol)

121. glycerol-3-phosphate acyltransferase (C18:0) (rxn08551), EC 2.3.1.15
   Glycerol-3-phosphate + Octadecanoyl-ACP → ACP + 1-octadecanoyl-sn-glycerol 3-phosphate  (cytosol)

122. 1-octadecanoyl-sn-glycerol 3-phosphate O-acyltransferase (n-C18:0) (rxn08088), EC 2.3.1.51
   Octadecanoyl-ACP + 1-octadecanoyl-sn-glycerol 3-phosphate → ACP + 1,2-dioctadecanoyl-sn-glycerol 3-phosphate  (cytosol)

123. Lysophospholipase L1 (2-acylglycerophosphotidate, n-C18:0) (periplasm) (rxn08801), EC 3.1.1.5
   H2O + 1-octadecanoyl-sn-glycerol 3-phosphate → H+ + Glycerol-3-phosphate + ocdca  (cytosol)

124. palmitoyl-glycerol-3-phosphate O-acyltransferase (rxn10202), EC 2.3.1.15
   Glycerol-3-phosphate + Palmitoyl-CoA → CoA + 1-hexadecanoyl-sn-glycerol 3-phosphate  (cytosol)

125. palmitoyl-1-acylglycerol-3-phosphate O-acyltransferase (rxn10211), EC 2.3.1.51
   Palmitoyl-CoA + 1-hexadecanoyl-sn-glycerol 3-phosphate → CoA + 1,2-dihexadecanoyl-sn-glycerol 3-phosphate  (cytosol)

126. isoheptadecanoyl-glycerol-3-phosphate O-acyltransferase (rxn10205), EC 2.3.1.15
   Glycerol-3-phosphate + fa11coa → CoA + 1-isoheptadecanoyl-sn-glycerol 3-phosphate  (cytosol)

127. isoheptadecanoyl-1-acylglycerol-3-phosphate O-acyltransferase (rxn10214), EC 2.3.1.51
   fa11coa + 1-isoheptadecanoyl-sn-glycerol 3-phosphate → CoA + 1,2-diisoheptadecanoyl-sn-glycerol 3-phosphate  (cytosol)

128. anteisoheptadecanoyl-glycerol-3-phosphate O-acyltransferase (rxn10206), EC 2.3.1.15
   Glycerol-3-phosphate + fa12coa → CoA + 1-anteisoheptadecanoyl-sn-glycerol 3-phosphate  (cytosol)

129. anteisoheptadecanoyl-1-acylglycerol-3-phosphate O-acyltransferase (rxn10215), EC 2.3.1.51
   fa12coa + 1-anteisoheptadecanoyl-sn-glycerol 3-phosphate → CoA + 1,2-dianteisoheptadecanoyl-sn-glycerol 3-phosphate  (cytosol)

130. isotetradecanoyl-glycerol-3-phosphate O-acyltransferase (rxn10207), EC 2.3.1.15
   Glycerol-3-phosphate + fa1coa → CoA + 1-isotetradecanoyl-sn-glycerol 3-phosphate  (cytosol)

131. isotetradecanoyl-1-acylglycerol-3-phosphate O-acyltransferase (rxn10216), EC 2.3.1.51
   fa1coa + 1-isotetradecanoyl-sn-glycerol 3-phosphate → CoA + 1,2-diisotetradecanoyl-sn-glycerol 3-phosphate  (cytosol)

132. isopentadecanoyl-glycerol-3-phosphate O-acyltransferase (rxn10208), EC 2.3.1.15
   Glycerol-3-phosphate + fa3coa → CoA + 1-isopentadecanoyl-sn-glycerol 3-phosphate  (cytosol)

133. isopentadecanoyl-1-acylglycerol-3-phosphate O-acyltransferase (rxn10217), EC 2.3.1.51
   fa3coa + 1-isopentadecanoyl-sn-glycerol 3-phosphate → CoA + 1,2-diisopentadecanoyl-sn-glycerol 3-phosphate  (cytosol)

134. anteisopentadecanoyl-glycerol-3-phosphate O-acyltransferase (rxn10209), EC 2.3.1.15
   Glycerol-3-phosphate + fa4coa → CoA + 1-anteisopentadecanoyl-sn-glycerol 3-phosphate  (cytosol)

135. anteisopentadecanoyl-1-acylglycerol-3-phosphate O-acyltransferase (rxn10218), EC 2.3.1.51
   fa4coa + 1-anteisopentadecanoyl-sn-glycerol 3-phosphate → CoA + 1,2-dianteisopentadecanoyl-sn-glycerol 3-phosphate  (cytosol)

136. isohexadecanoyl-glycerol-3-phosphate O-acyltransferase (rxn10210), EC 2.3.1.15
   Glycerol-3-phosphate + fa6coa → CoA + 1-isohexadecanoyl-sn-glycerol 3-phosphate  (cytosol)

137. isohexadecanoyl-1-acylglycerol-3-phosphate O-acyltransferase (rxn10219), EC 2.3.1.51
   fa6coa + 1-isohexadecanoyl-sn-glycerol 3-phosphate → CoA + 1,2-diisohexadecanoyl-sn-glycerol 3-phosphate  (cytosol)

138. 2-acyl-glycerophospho-ethanolamine acyltransferase (n-C18:0) (rxn07951), EC 2.3.1.40
   ATP + H+ + ocdca + 2-Acyl-sn-glycero-3-phosphoethanolamine (n-C18:0) → PPi + AMP + phosphatidylethanolamine dioctadecanoyl  (cytosol)

139. 2-acyl-glycerophospho-glycerol acyltransferase (n-C18:0) (rxn07965), EC 2.3.1.40
   ATP + H+ + ocdca + 2-Acyl-sn-glycero-3-phosphoglycerol octadecanoyl → PPi + AMP + Phosphatidylglycerol dioctadecanoyl  (cytosol)

140. fatty-acid-CoA ligase (octadecanoate transport via vectoral Co-A coupling) (rxn08454), EC 6.2.1.3
   ATP + CoA + H+ + ocdca → PPi + AMP + strcoa  (cytosol)

141. stearoyl-1-acylglycerol-3-phosphate O-acyltransferase (rxn10213), EC 2.3.1.51
   strcoa + 1-octadecanoyl-sn-glycerol 3-phosphate → CoA + 1,2-dioctadecanoyl-sn-glycerol 3-phosphate  (cytosol)

142. 2-acyl-glycerophospho-ethanolamine acyltransferase (n-C16:1) (rxn07950), EC 2.3.1.40
   ATP + H+ + hexadecenoate + 2-Acyl-sn-glycero-3-phosphoethanolamine hexadec-9-enoyl → PPi + AMP + phosphatidylethanolamine dihexadec-9enoyl  (cytosol)

143. 2-acyl-glycerophospho-glycerol acyltransferase (n-C16:1) (rxn07964), EC 2.3.1.40
   ATP + H+ + hexadecenoate + 2-Acyl-sn-glycero-3-phosphoglycerol hexadec-9-enoyl → PPi + AMP + Phosphatidylglycerol dihexadec-9-enoyl  (cytosol)

144. fatty-acid-CoA ligase (hexadecenoate transport via vectoral Co-A coupling) (rxn08453), EC 6.2.1.3
   ATP + CoA + H+ + hexadecenoate → PPi + AMP + Hexadecenoyl-CoA  (cytosol)

145. 2-acyl-glycerophospho-ethanolamine acyltransferase (n-C16:0) (rxn07949), EC 2.3.1.40
   ATP + H+ + Palmitate + 2-Acyl-sn-glycero-3-phosphoethanolamine (n-C16:0) → PPi + AMP + phosphatidylethanolamine dihexadecanoyl  (cytosol)

146. 2-acyl-glycerophospho-glycerol acyltransferase (n-C16:0) (rxn07963), EC 2.3.1.40
   ATP + H+ + Palmitate + 2-Acyl-sn-glycero-3-phosphoglycerol hexadecanoyl → PPi + AMP + Phosphatidylglycerol dihexadecanoyl  (cytosol)

147. 2-acyl-glycerophospho-ethanolamine acyltransferase (n-C18:1) (rxn07952), EC 2.3.1.40
   ATP + H+ + octadecenoate + 2-Acyl-sn-glycero-3-phosphoethanolamine octadec-11-enoyl → PPi + AMP + phosphatidylethanolamine dioctadec-11-enoyl  (cytosol)

148. 2-acyl-glycerophospho-glycerol acyltransferase (n-C18:1) (rxn07966), EC 2.3.1.40
   ATP + H+ + octadecenoate + 2-Acyl-sn-glycero-3-phosphoglycerol octadec-11-enoyl → PPi + AMP + Phosphatidylglycerol dioctadec-11-enoyl  (cytosol)

149. fatty-acid-CoA ligase (octadecenoate transport via vectoral Co-A coupling) (rxn08455), EC 6.2.1.3
   ATP + CoA + H+ + octadecenoate → PPi + AMP + Octadecenoyl-CoA  (cytosol)

150. Lysophospholipase L1 (2-acylglycerophosphotidate, n-C14:1) (periplasm) (rxn08798), EC 3.1.1.5
   H2O + 1-tetradec-7-enoyl-sn-glycerol 3-phosphate → H+ + Glycerol-3-phosphate + tetradecenoate  (cytosol)

151. 2-acyl-glycerophospho-ethanolamine acyltransferase (n-C14:1) (rxn07948), EC 2.3.1.40
   ATP + H+ + tetradecenoate + 2-Acyl-sn-glycero-3-phosphoethanolamine tetradec-7-enoyl → PPi + AMP + phosphatidylethanolamine ditetradec-7-enoyl  (cytosol)

152. 2-acyl-glycerophospho-glycerol acyltransferase (n-C14:1) (rxn07962), EC 2.3.1.40
   ATP + H+ + tetradecenoate + 2-Acyl-sn-glycero-3-phosphoglycerol tetradec-7-enoyl → PPi + AMP + Phosphatidylglycerol ditetradec-7-enoyl  (cytosol)

153. fatty-acid-CoA ligase (tetradecenoate transport via vectoral Co-A coupling) (rxn08451), EC 6.2.1.3
   ATP + CoA + H+ + tetradecenoate → PPi + AMP + Tetradecenoyl-CoA  (cytosol)

154. Lysophospholipase L1 (2-acylglycerophosphotidate, n-C14:0) (periplasm) (rxn08797), EC 3.1.1.5
   H2O + 1-tetradecanoyl-sn-glycerol 3-phosphate → H+ + Glycerol-3-phosphate + Myristic acid  (cytosol)

155. 2-acyl-glycerophospho-ethanolamine acyltransferase (n-C14:0) (rxn07947), EC 2.3.1.40
   ATP + H+ + Myristic acid + 2-Acyl-sn-glycero-3-phosphoethanolamine tetradecanoyl → PPi + AMP + phosphatidylethanolamine ditetradecanoyl  (cytosol)

156. 2-acyl-glycerophospho-glycerol acyltransferase (n-C14:0) (rxn07961), EC 2.3.1.40
   ATP + H+ + Myristic acid + 2-Acyl-sn-glycero-3-phosphoglycerol tetradecanoyl → PPi + AMP + Phosphatidylglycerol ditetradecanoyl  (cytosol)

157. myristoyl-1-acylglycerol-3-phosphate O-acyltransferase (rxn10212), EC 2.3.1.51
   Myristoyl-CoA + 1-tetradecanoyl-sn-glycerol 3-phosphate → CoA + 1,2-ditetradecanoyl-sn-glycerol 3-phosphate  (cytosol)

158. Lysophospholipase L1 (2-acylglycerophosphotidate, n-C12:0) (periplasm) (rxn08796), EC 3.1.1.5
   H2O + 1-dodecanoyl-sn-glycerol 3-phosphate → H+ + Glycerol-3-phosphate + ddca  (cytosol)

159. 2-acyl-glycerophospho-ethanolamine acyltransferase (n-C12:0) (rxn07946), EC 2.3.1.40
   ATP + H+ + ddca + 2-Acyl-sn-glycero-3-phosphoethanolamine dodecanoyl → PPi + AMP + phosphatidylethanolamine didodecanoyl  (cytosol)

160. 2-acyl-glycerophospho-glycerol acyltransferase (n-C12:0) (rxn07960), EC 2.3.1.40
   ATP + H+ + ddca + 2-Acyl-sn-glycero-3-phosphoglycerol dodecanoyl → PPi + AMP + Phosphatidylglycerol didodecanoyl  (cytosol)

161. fatty-acid-CoA ligase (dodecanoate transport via vectoral Co-A coupling) (rxn08449), EC 6.2.1.3
   ATP + CoA + H+ + ddca → PPi + AMP + Lauroyl-CoA  (cytosol)

162. sn-Glycero-3-phospho-1-inositol glycerophosphohydrolase (rxn00889), EC 3.1.4.44, 3.1.4.46
   H2O + sn-glycero-3-Phospho-1-inositol → Glycerol-3-phosphate + L-Inositol  (cytosol)

163. 5-Methyltetrahyfrofolate:(acceptor) oxidoreductase (rxn00909), EC 1.5.1.20, 1.7.99.5
   5-10-Methylenetetrahydrofolate + FADH2 ⇌ FAD + 5-Methyltetrahydrofolate  (cytosol)

164. S-(5-deoxy-D-ribos-5-yl)-L-homocysteine homocysteine-lyase (rxn00955), EC 4.4.1.21
   H2O + S-Ribosylhomocysteine → D-Ribose + Homocysteine  (cytosol)

165. N-D-ribosylpurine ribohydrolase (rxn01683), EC 3.2.2.1
   H2O + Nebularine ⇌ D-Ribose + Purine  (cytosol)

166. Purine nucleoside:orthophosphate ribosyltransferase (rxn01684), EC 2.4.2.1
   Phosphate + H+ + Nebularine ⇌ Purine + Ribose 1-phosphate  (cytosol)

167. Pyrimidine-nucleoside:orthophosphate alpha-D-ribosyltransferase (rxn01650), EC 2.4.2.2
   Phosphate + N-D-Ribosylpyrimidine ⇌ Pyrimidine + Ribose 1-phosphate  (cytosol)

168. citrate hydro-lyase (rxn00973), EC 4.2.1.3
   Citrate ⇌ Isocitrate  (cytosol)

169. butanoate:NAD+ delta2-oxidoreductase (rxn01237), EC 1.3.1.31
   NADH + H+ + 2-Butenoate → NAD + Butyrate  (cytosol)

170. Dihydrolipoamide:NAD+ oxidoreductase (rxn01241), EC 1.8.1.4
   NAD + Dihydrolipoamide ⇌ NADH + H+ + Lipoamide  (cytosol)

171. (R,R)-Tartrate carboxy-lyase (rxn01285), EC 4.1.1.73
   H+ + Tartrate → CO2 + Glycerate  (cytosol)

172. 3-Hydroxy-2-methylpropanoate:NAD+ oxidoreductase (rxn01480), EC 1.1.1.31, 1.1.1.35
   NADH + H+ + 3-Oxo-2-methylpropanoate → NAD + 3-Hydroxyisobutyrate  (cytosol)

173. Pyrimidine-5'-nucleotide phosphoribo(deoxyribo)hydrolase (rxn01562), EC 3.2.2.10
   H2O + Pyrimidine 5'-nucleotide → 3 H+ + ribose-5-phosphate + Pyrimidine  (cytosol)

174. D-O-Phosphoserine phosphohydrolase (rxn02046), EC 3.1.3.3
   H2O + D-O-Phosphoserine → Phosphate + H+ + D-Serine  (cytosol)

175. 2-Propyn-1-al:NAD+ oxidoreductase (rxn02106), EC 1.2.1.3
   H2O + NAD + 2-Propyn-1-al → NADH + 2 H+ + Propynoate  (cytosol)

176. 2-Acetolactate methylmutase (rxn02187), EC 5.4.99.3, 1.1.1.86
   2-Oxo-3-hydroxyisovalerate → ALCTT  (cytosol)

177. 2,5-Dihydroxypyridine:oxygen 5,6-oxidoreductase (rxn02293), EC 1.13.11.9
   H2O + O2 + 2,5-Dihydroxypyridine → Formate + 2 H+ + Maleamate  (cytosol)

178. Formyl-L-methionyl peptide amidohydrolase (rxn06947), EC 3.5.1.88
   H2O + Formyl-L-methionyl peptide ⇌ Formate + H+ + Methionyl peptide  (cytosol)

179. N,N-dimethylaniline,NADPH:oxygen oxidoreductase(N-oxide-forming) (rxn02398), EC 1.14.13.8
   NADPH + O2 + H+ + N,N-Dimethylaniline → H2O + NADP + N,N-Dimethylaniline N-oxide  (cytosol)

180. beta-D-Galactosyl-1,4-beta-D-glucosylceramide (rxn02495), EC 3.2.1.52
   H2O + GA2 → N-Acetyl-D-chondrosamine + LacCer  (cytosol)

181. (S,S)-Butane-2,3-diol:NAD+ oxidoreductase (rxn02632), EC 1.1.1.76
   NAD + (S,S)-2,3-Butanediol ⇌ NADH + H+ + (S)-Acetoin  (cytosol)

182. Digalactosylceramide galactohydrolase (rxn02822), EC 3.2.1.22
   H2O + Digalactosylceramide → Galactose + Cerebroside  (cytosol)

183. N-Acetylmuramoyl-Ala amidohydrolase (rxn02875), EC 3.5.1.28
   H2O + N-Acetylmuramoyl-Ala ⇌ L-Alanine + N-Acetyl-D-muramoate  (cytosol)

184. N-Acetylmuramoyl-Ala amidohydrolase (rxn14346), EC 3.5.1.28
   H2O + N-Acetylmuramoyl-Ala ⇌ L-Alanine + N-Acetylmuramate  (cytosol)

185. Trihexosylceramide N-acetylhexosaminohydrolase (rxn02922), EC 3.2.1.52
   H2O + Globoside → N-Acetyl-D-chondrosamine + Trihexosylceramide  (cytosol)

186. Androstan-3alpha,17beta-diol:NAD+ oxidoreductase (rxn03008), EC 1.1.1.53
   NADH + H+ + Androstanolone → NAD + Androstan-3alpha,17beta-diol  (cytosol)

187. Glycoprotein-N-acetyl-D-glucosaminyl-phospho-D-mannose (rxn03036), EC 3.1.4.45
   H2O + Glycoprotein N-acetyl-D-glucosaminyl-phospho-D-mannose → N-Acetyl-D-glucosamine + Glycoprotein phospho-D-mannose  (cytosol)

188. Glycodeoxycholate amidohydrolase (rxn03094), EC 3.5.1.24
   H2O + Glycodeoxycholate ⇌ Glycine + Deoxycholate  (cytosol)

189. thiazole phosphate synthesis (xylulose 5-phosphate), yeast-specific (rxn09631)
   Glycine + H+ + L-Cysteine + D-Xylulose5-phosphate + O-Acetyl-L-homoserine → 3 H2O + CO2 + NH3 + Pyruvate + Acetate + GABA + 4-Methyl-5--2-phosphoethyl-thiazole  (cytosol)

190. Taurodeoxycholate amidohydrolase (rxn03095), EC 3.5.1.24
   H2O + Taurodeoxycholate ⇌ Taurine + Deoxycholate  (cytosol)

191. 1-(1-Alkenyl)-sn-glycero-3-phosphocholine acylhydrolase (rxn03102), EC 3.1.1.5
   H2O + 1-Alkenylglycerophosphocholine → H+ + Glycerophosphocholine + Alkenate  (cytosol)